DNA replication in Thalassobacillus cyri

Class: Genetic information processing. Proteins placed by automatic annotation (unreviewed entries).

Member: ribonucleoside-diphosphate reductase (EC 1.17.4.1). Genes: SAMN05421743_109182 (A0A1H4EPV7), SAMN05421743_109183 (A0A1H4EQ25)
  a 2'-deoxyribonucleoside 5'-diphosphate + [thioredoxin]-disulfide + H2O = a ribonucleoside 5'-diphosphate + [thioredoxin]-dithiol [RHEA:23252]
